Pyruvate metabolism - Corynebacterium glaucum
KEGG pathway cgv00620
Organism: Corynebacterium glaucum (Prokaryotes > Bacteria > Actinomycetota > Corynebacterium)
Genes are placed on KEGG's reference pathway by orthology. The organism may not use every step.
Class: Metabolism > Carbohydrate metabolism

Pyruvate oxidation, pyruvate => acetyl-CoA (module M00307, complete in this genome)
1) Pyruvate + Thiamin diphosphate => 2-(alpha-Hydroxyethyl)thiamine diphosphate. Pyruvate + Thiamin diphosphate <=> 2-(alpha-Hydroxyethyl)thiamine diphosphate + CO2 (R00014, EC 1.2.4.1). Catalysed by pyruvate dehydrogenase E1 component: aceE (CGLAU_08915).
2) 2-(alpha-Hydroxyethyl)thiamine diphosphate + Enzyme N6-(lipoyl)lysine <=> [Dihydrolipoyllysine-residue acetyltransferase] S-acetyldihydrolipoyllysine + Thiamin diphosphate (R03270, EC 1.2.4.1). Catalysed by pyruvate dehydrogenase E1 component: aceE.
3) [Dihydrolipoyllysine-residue acetyltransferase] S-acetyldihydrolipoyllysine <=> Acetyl-CoA + Enzyme N6-(dihydrolipoyl)lysine. Acetyl-CoA + Enzyme N6-(dihydrolipoyl)lysine <=> CoA + [Dihydrolipoyllysine-residue acetyltransferase] S-acetyldihydrolipoyllysine (R02569, EC 2.3.1.12). Catalysed by pyruvate dehydrogenase E2 component (dihydrolipoyllysine-residue acetyltransferase): aceF (CGLAU_08600).
Alternative to steps 1-3: Pyruvate => Acetyl-CoA. Pyruvate + CoA + NAD+ <=> Acetyl-CoA + CO2 + NADH + H+ (R00209, EC 1.2.1.104). Catalysed by pyruvate dehydrogenase E1 component: aceE; dihydrolipoyl dehydrogenase: lpd (CGLAU_01065); pyruvate dehydrogenase E2 component (dihydrolipoyllysine-residue acetyltransferase): aceF.
4) Enzyme N6-(dihydrolipoyl)lysine <=> Enzyme N6-(lipoyl)lysine. Enzyme N6-(dihydrolipoyl)lysine + NAD+ <=> Enzyme N6-(lipoyl)lysine + NADH + H+ (R07618, EC 1.8.1.4). Catalysed by dihydrolipoyl dehydrogenase: lpd.

Phosphate acetyltransferase-acetate kinase pathway, acetyl-CoA => acetate (module M00579, complete in this genome)
1) Acetyl-CoA <=> Acetyl phosphate. Acetyl-CoA + Orthophosphate <=> CoA + Acetyl phosphate (R00230, EC 2.3.1.8). Catalysed by phosphate acetyltransferase: pta (CGLAU_11005).
2) Acetyl phosphate <=> Acetate. ATP + Acetate <=> ADP + Acetyl phosphate (R00315, EC 2.7.2.1). Catalysed by acetate kinase: ackA (CGLAU_11000).

Further reactions
Oxaloacetate <=> (S)-Malate. (S)-Malate + NAD+ <=> Oxaloacetate + NADH + H+ (R00342, EC 1.1.1.37). Catalysed by malate dehydrogenase: mdh (CGLAU_09775).
Phosphoenolpyruvate => Pyruvate. ATP + Pyruvate <=> ADP + Phosphoenolpyruvate (R00200, EC 2.7.1.40). Catalysed by pyruvate kinase: pyk (CGLAU_08130).
Acetyl phosphate => Acetate. Acetyl phosphate + H2O <=> Acetate + Orthophosphate (R00317, EC 3.6.1.7). Catalysed by acylphosphatase: acyP (CGLAU_08025).
Acetyl-CoA + Formate <=> Pyruvate. Acetyl-CoA + Formate <=> CoA + Pyruvate (R00212, EC 2.3.1.54). Catalysed by formate C-acetyltransferase: pflB2 (CGLAU_06290).
Acetyl-CoA => Acetoacetyl-CoA. 2 Acetyl-CoA <=> CoA + Acetoacetyl-CoA (R00238, EC 2.3.1.9). Catalysed by acetyl-CoA C-acetyltransferase: pcaF (CGLAU_03185).
Pyruvate => Oxaloacetate. ATP + Pyruvate + HCO3- <=> ADP + Orthophosphate + Oxaloacetate (R00344, EC 6.4.1.1). Catalysed by pyruvate carboxylase: cfiB (CGLAU_02635).
Pyruvate => Acetate. Pyruvate + Ubiquinone + H2O <=> Acetate + Ubiquinol + CO2 (R03145, EC 1.2.5.1). Catalysed by pyruvate dehydrogenase (quinone): poxB (CGLAU_11150).
Acetate <=> Acetyl-CoA. Succinyl-CoA + Acetate <=> Acetyl-CoA + Succinate (R10343, EC 2.8.3.18). Catalysed by succinyl-CoA:acetate CoA-transferase: cat1 (CGLAU_10415).
Acetyl-CoA => Malonyl-CoA. ATP + Acetyl-CoA + HCO3- <=> ADP + Orthophosphate + Malonyl-CoA (R00742, EC 6.4.1.2). Catalysed by acetyl-CoA carboxylase, biotin carboxylase subunit: accC (CGLAU_03220); acetyl-CoA carboxylase biotin carboxyl carrier protein: accB (CGLAU_03215); acetyl-CoA/propionyl-CoA/long-chain acyl-CoA carboxylase, biotin carboxylase, biotin carboxyl carrier protein: accA1 (CGLAU_02645).
Acetyl-CoA => alpha-Isopropylmalate. alpha-Isopropylmalate + CoA <=> Acetyl-CoA + 3-Methyl-2-oxobutanoic acid + H2O (R01213, EC 2.3.3.13). Catalysed by 2-isopropylmalate synthase: leuA (CGLAU_00690).
Phosphoenolpyruvate => Pyruvate. Nucleoside triphosphate + Pyruvate <=> NDP + Phosphoenolpyruvate (R02320, EC 2.7.1.40). Catalysed by pyruvate kinase: pyk.
Oxaloacetate <=> Phosphoenolpyruvate. GTP + Oxaloacetate <=> GDP + Phosphoenolpyruvate + CO2 (R00431, EC 4.1.1.32). Catalysed by phosphoenolpyruvate carboxykinase (GTP): pckG (CGLAU_11395).
Oxaloacetate <=> Phosphoenolpyruvate. ITP + Oxaloacetate <=> IDP + Phosphoenolpyruvate + CO2 (R00726, EC 4.1.1.32). Catalysed by phosphoenolpyruvate carboxykinase (GTP): pckG.
Oxaloacetate => Pyruvate. Oxaloacetate + 2 Sodium cation <=> Pyruvate + CO2 + 2 Sodium cation (R12212, EC 7.2.4.2). Catalysed by oxaloacetate decarboxylase (Na+ extruding) subunit alpha: cfiA (CGLAU_03210).
(S)-Malate <=> Fumarate. (S)-Malate <=> Fumarate + H2O (R01082, EC 4.2.1.2). Catalysed by fumarate hydratase, class II: fumC (CGLAU_04410).
(S)-Malate <=> Oxaloacetate. (S)-Malate + FAD <=> Oxaloacetate + FADH2 (R01257, EC 1.1.5.4). Catalysed by malate dehydrogenase (quinone): mqo (CGLAU_07800).
(S)-Lactate <=> Pyruvate. (S)-Lactate + NAD+ <=> Pyruvate + NADH + H+ (R00703, EC 1.1.1.27). Catalysed by L-lactate dehydrogenase: ldh1 (CGLAU_05050).
Acetaldehyde <=> Acetate. Acetaldehyde + NADP+ + H2O <=> Acetate + NADPH + H+ (R00711, EC 1.2.1.-). Catalysed by aldehyde dehydrogenase: thcA (CGLAU_11175).
Ethanol <=> Acetaldehyde. Ethanol + NAD+ <=> Acetaldehyde + NADH + H+ (R00754, EC 1.1.1.1). Catalysed by alcohol dehydrogenase, propanol-preferring: adh (CGLAU_11110).
(R)-S-Lactoylglutathione => (R)-Lactate. (R)-S-Lactoylglutathione + H2O <=> Glutathione + (R)-Lactate (R01736, EC 3.1.2.6). Catalysed by hydroxyacylglutathione hydrolase: CGLAU_06985.

Modules complete in this genome
Phosphate acetyltransferase-acetate kinase pathway, acetyl-CoA => acetate (M00579)
Pyruvate oxidation, pyruvate => acetyl-CoA (M00307)
